Protein biosynthesis > ribosome biogenesis > rRNA biosynthesis > post-transcriptional rRNA modification > methylation > rRNA adenosine dimethylase (DIM1B)
Oryza brachyantha, MapMan bin assignment (PLAZA 5.0)

Identifier: 17.1.1.2.1.2
Parent bin: Protein biosynthesis > ribosome biogenesis > rRNA biosynthesis > post-transcriptional rRNA modification > methylation

Genes assigned to this bin (1):
- LOC102709192 (ribosomal RNA small subunit methyltransferase, mitochondrial-like)
